# Vesicle trafficking > endocytic trafficking > Retromer-mediated protein recycling > Retromer complex > component VPS35

Organism: Utricularia gibba
Source: MapMan bin assignment (PLAZA 5.0)

Genes assigned to this bin (2):
- unitig_699.g19682
- unitig_747.g21527

Identifier: 22.4.2.1.1
Parent bin: Vesicle trafficking > endocytic trafficking > Retromer-mediated protein recycling > Retromer complex
